Coenzyme A biosynthesis in Pasteurella multocida subsp. multocida str. Pm70

Class: Cofactor biosynthesis. Proteins placed by automatic annotation (unreviewed entries).

Sub-pathway: CoA from (R)-pantothenate
Step 3 of 5: phosphopantothenoylcysteine decarboxylase (EC 4.1.1.36); phosphopantothenate--cysteine ligase (CTP) (EC 6.3.2.5). Genes: dfp (PM1153, Q9CLR0)
  N-[(R)-4-phosphopantothenoyl]-L-cysteine + H(+) = (R)-4'-phosphopantetheine + CO2 [RHEA:16793]
  (R)-4'-phosphopantothenate + L-cysteine + CTP = N-[(R)-4-phosphopantothenoyl]-L-cysteine + CMP + diphosphate + H(+) [RHEA:19397]
